A KEGG organism pathway
Organism: Cucumis melo (muskmelon) (Eukaryotes > Plants > Eudicots > Cucumber family)
Projected from a reference pathway through KEGG orthologs, so not all of it need apply to this organism.

[Reactions]
- 2-Aminoethylphosphonate => CMP-2-aminoethylphosphonate. CTP + 2-Aminoethylphosphonate <=> Diphosphate + CMP-2-aminoethylphosphonate (R04247, EC 2.7.7.14). Catalysed by ethanolamine-phosphate cytidylyltransferase: 103486215, 103494210.
- CMP-2-aminoethylphosphonate => Diacylglyceryl-2-aminoethylphosphonate. CMP-2-aminoethylphosphonate + 1,2-Diacyl-sn-glycerol <=> CMP + Diacylglyceryl-2-aminoethylphosphonate (R04920, EC 2.7.8.1). Catalysed by ethanolaminephosphotransferase: 103501264, 103489221.
- N-Trimethyl-2-aminoethylphosphonate => CMP-N-trimethyl-2-aminoethylphosphonate. CTP + N-Trimethyl-2-aminoethylphosphonate <=> Diphosphate + CMP-N-trimethyl-2-aminoethylphosphonate (R02590, EC 2.7.7.15). Catalysed by choline-phosphate cytidylyltransferase: 103502481.

The pathway described above: Phosphonate and phosphinate metabolism - Cucumis melo (muskmelon)
KEGG pathway cmo00440
Class: Metabolism > Metabolism of other amino acids
